Vesicle trafficking > multi-pathway trafficking regulation > vesicle tethering > RAB-GTPase membrane association > RAB-GTPase geranylgeranyltransferase (RGT) complex > subunit alpha
Cucumis sativus, MapMan bin assignment (MapMan store resource 536)

Identifier: 22.5.2.4.1.1
Parent bin: Vesicle trafficking > multi-pathway trafficking regulation > vesicle tethering > RAB-GTPase membrane association > RAB-GTPase geranylgeranyltransferase (RGT) complex

Genes assigned to this bin (1):
- csav3_6g052200
